A KEGG organism pathway
Organism: Tachyglossus aculeatus (Australian echidna) (Eukaryotes > Animals > Mammals > Monotremata)
Genes are placed on KEGG's reference pathway by orthology. The organism may not use every step.
Only part of this genome's gene assignments is listed here.

## Interactions and regulation (reference wiring, genes placed by orthology)
  Key: -> activation, -| inhibition, => induced expression, =| repressed expression, --- binding, -+- dissociation, ..> indirect effect, -/- lost interaction, ... state change.
  Tetrahydrobiopterin is linked to NOS3 (relation type not given)
  NOS3 -> Nitric oxide
  Heparan sulfate/Chondroitin sulfate/Hyaluronate --- GPC1/SDC1/SDC4
  GPC1/SDC1/SDC4 -> the complex of NOS3 + CAV1 group (CAV1, CAV2, CAV3, 119929472 [CAV2]) + CALM1 group (CALM1, CALM2, CALM3, CALML4, 119920928 [CALM], 119921013 [CALM]) + HSP90AA1/HSP90AB1/HSP90B1 (indirect effect)
  Calcium cation -> NOS3 (indirect effect)
  KEAP1 -+- NFE2L2
  NFE2L2 => HMOX1; GSTP1; NQO1; SQSTM1; TXN2/119948049 [TXN]; NOS3; NPPC; ASS1; THBD; PLAT
  PECAM1 -> PIK3CB group (PIK3CB, PIK3CD, PIK3CA, PIK3R1, PIK3R2, 119939968 [PIK3R1_2_3]) (indirect effect)
  PIK3CB group -> AKT1/AKT3/AKT2; ITGA2B/ITGAV/ITGB3 (indirect effect)
  AKT1/AKT3/AKT2 -> NOS3 (phosphorylation)
  ITGA2B/ITGAV/ITGB3 -> SRC
  SRC -> PTK2 (phosphorylation)
  PTK2 -> AKT1/AKT3/AKT2 (indirect effect)
  PTK2 -> ARHGEF2
  ARHGEF2 -> RHOA/119929709 [RHOA]
  RHOA/119929709 [RHOA] -> ACTG1 group (ACTG1, ACTL8, ACTB, 119946230 [ACTB_G1])
  the complex of CDH5 + KDR + CTNNB1 -> PRKAA1/PRKAA2; PIK3CB group (indirect effect)
  MAP2K5 -> MAPK7 (phosphorylation)
  MAPK7 -> NFE2L2 (phosphorylation)
  MEF2A/MEF2C => KLF2
  KLF2 => HMOX1; GSTP1; NQO1; SQSTM1; TXN2/119948049 [TXN]; NOS3; NPPC; ASS1; THBD; PLAT
  KLF2 --- NFKB1/RELA/119941757 [RELA]
  NFKB1/RELA/119941757 [RELA] => MMP2; VCAM1; ICAM1; SELE; TNF; 119934109 [IL1A]/119934295 [IL1B]; IFNG; PDGFA/PDGFB; EDN1; VEGFA
  NFE2L2 -> DUSP1 (indirect effect)
  DUSP1 -| MAPK8/MAPK10/MAPK9; MAPK13 group (MAPK13, MAPK14, MAPK11, MAPK12) (phosphorylation)
  MAPK13 group -> FOS/JUN (phosphorylation)
  FOS/JUN => MMP2; VCAM1; ICAM1; SELE; TNF; 119934109 [IL1A]/119934295 [IL1B]; IFNG; PDGFA/PDGFB; EDN1; VEGFA
  MAPK8/MAPK10/MAPK9 -> FOS/JUN (phosphorylation)
  the complex of CDH5 + PECAM1 + KDR -> ITGAV/ITGB3 (indirect effect)
  ITGAV/ITGB3 -> NFKB1/RELA/119941757 [RELA] (indirect effect)
  TNFRSF1A -> MAP3K7; MAP3K5 (indirect effect)
  MAP3K7 -> IKBKG/CHUK/IKBKB (phosphorylation)
  IKBKG/CHUK/IKBKB -> NFKB1/RELA/119941757 [RELA] (indirect effect)
  MAP3K5 -> MAP2K4/MAP2K7; MAP2K4/MAP2K6 (phosphorylation)
  MAP2K4/MAP2K6 -> MAPK13 group (phosphorylation)
  MAP2K4/MAP2K7 -> MAPK8/MAPK10/MAPK9 (phosphorylation)
  IL1R1/IL1R2 -> MAP3K7; MAP3K5 (indirect effect)
  TP53 --- SUMO2/SUMO1/SUMO3
  BMP4 -> BMPR2 group (BMPR2, ACVR2A, ACVR2B, BMPR1A, BMPR1B)
  BMPR2 group -> the complex of 119934637 [CYBA] + NCF1 + NCF2 + RAC1/RAC2/RAC3 (indirect effect)
  the complex of 119934637 [CYBA] + NCF1 + NCF2 + RAC1/RAC2/RAC3 -> Superoxide (indirect effect)
  Peroxynitrite -> PRKCZ (indirect effect)
  PRKCZ -| MAPK7 (phosphorylation)
  PRKCZ --- PIAS4/119946727 [PIAS4]
  the complex of PIAS4/119946727 [PIAS4] + PRKCZ -> the complex of TP53 + SUMO2/SUMO1/SUMO3
  TP53 -| BCL2 (indirect effect)

## Genes
  NQO1 (119934270): NAD(P)H dehydrogenase (quinone) [K00355; EC 1.6.5.2]
  HMOX1 (119936843): heme oxygenase 1 [K00510; EC 1.14.14.18]
  PIK3CB (119925316): phosphatidylinositol-4,5-bisphosphate 3-kinase catalytic subunit alpha/beta/delta [K00922; EC 2.7.1.153]
  PIK3CD (119928657): phosphatidylinositol-4,5-bisphosphate 3-kinase catalytic subunit alpha/beta/delta [K00922; EC 2.7.1.153]
  PIK3CA (119950473): phosphatidylinositol-4,5-bisphosphate 3-kinase catalytic subunit alpha/beta/delta [K00922; EC 2.7.1.153]
  PLAT (119928397): tissue plasminogen activator [K01343; EC 3.4.21.68]
  MMP2 (119935057): matrix metalloproteinase-2 (gelatinase A) [K01398; EC 3.4.24.24]
  ASS1 (119926754): argininosuccinate synthase [K01940; EC 6.3.4.5]
  CTNNB1 (119950402): catenin beta 1 [K02105]
  BCL2 (119948810): apoptosis regulator Bcl-2 [K02161]
  119920928: calmodulin [K02183]
  119921013: calmodulin [K02183]
  CALM1 (119927533): calmodulin [K02183]
  CALM2 (119932203): calmodulin [K02183]
  CALM3 (119945714): calmodulin [K02183]
  CALML4 (119945936): calmodulin [K02183]
  NFKB1 (119947659): nuclear factor NF-kappa-B p105 subunit [K02580]
  119939968: phosphoinositide-3-kinase regulatory subunit alpha/beta/delta [K02649]
  PIK3R1 (119944606): phosphoinositide-3-kinase regulatory subunit alpha/beta/delta [K02649]
  PIK3R2 (119950141): phosphoinositide-3-kinase regulatory subunit alpha/beta/delta [K02649]
  TNF (119947339): tumor necrosis factor superfamily, member 2 [K03156]
  TNFRSF1A (119946494): tumor necrosis factor receptor superfamily member 1A [K03158]
  TXN2 (119936855): thioredoxin [K03671]
  119948049: thioredoxin [K03671]
  THBD (119925584): thrombomodulin [K03907]
  HSP90AA1 (119924523): molecular chaperone HtpG [K04079]
  HSP90AB1 (119940694): molecular chaperone HtpG [K04079]
  PDGFA (119942594): platelet-derived growth factor subunit A [K04359]
  FOS (119925518): proto-oncogene protein c-fos [K04379]
  119934109: interleukin 1 alpha [K04383]
  IL1R1 (119950474): interleukin 1 receptor type I [K04386]
  IL1R2 (119921976): interleukin 1 receptor type II [K04387]
  RAC1 (119941935): Ras-related C3 botulinum toxin substrate 1 [K04392]
  MAP3K5 (119945193): mitogen-activated protein kinase kinase kinase 5 [K04426; EC 2.7.11.25]
  MAP3K7 (119940601): mitogen-activated protein kinase kinase kinase 7 [K04427; EC 2.7.11.25]
  MAP2K4 (119923470): mitogen-activated protein kinase kinase 4 [K04430; EC 2.7.12.2]
  MAP2K7 (119919784): mitogen-activated protein kinase kinase 7 [K04431; EC 2.7.12.2]
  MAP2K6 (119937668): mitogen-activated protein kinase kinase 6 [K04433; EC 2.7.12.2]
  MAPK8 (119925914): mitogen-activated protein kinase 8/9/10 (c-Jun N-terminal kinase) [K04440; EC 2.7.11.24]
  MAPK10 (119947643): mitogen-activated protein kinase 8/9/10 (c-Jun N-terminal kinase) [K04440; EC 2.7.11.24]
  MAPK9 (119949288): mitogen-activated protein kinase 8/9/10 (c-Jun N-terminal kinase) [K04440; EC 2.7.11.24]
  MAPK13 (119930896): p38 MAP kinase [K04441; EC 2.7.11.24]
  MAPK14 (119930897): p38 MAP kinase [K04441; EC 2.7.11.24]
  MAPK11 (119937134): p38 MAP kinase [K04441; EC 2.7.11.24]
  MAPK12 (119937152): p38 MAP kinase [K04441; EC 2.7.11.24]
  JUN (119933602): transcription factor AP-1 [K04448]
  TP53 (119946776): tumor protein p53 [K04451]
  MEF2C (119944746): MADS-box transcription enhancer factor 2C [K04454]
  AKT1 (119920101): RAC serine/threonine-protein kinase [K04456; EC 2.7.11.1]
  AKT3 (119940742): RAC serine/threonine-protein kinase [K04456; EC 2.7.11.1]
  AKT2 (119945990): RAC serine/threonine-protein kinase [K04456; EC 2.7.11.1]
  MAP2K5 (119946009): mitogen-activated protein kinase kinase 5 [K04463; EC 2.7.12.2]
  MAPK7 (119942315): mitogen-activated protein kinase 7 [K04464; EC 2.7.11.24]
  CHUK (119938078): inhibitor of nuclear factor kappa-B kinase subunit alpha [K04467; EC 2.7.11.10]
  119929709: Ras homolog gene family, member A [K04513]
  RHOA (119950347): Ras homolog gene family, member A [K04513]
  119934295: interleukin 1 beta [K04519]
  BMP4 (119937023): bone morphogenetic protein 4 [K04662]
  ACVR2A (119932182): activin receptor type-2A [K04670; EC 2.7.11.30]
  BMPR2 (119930547): bone morphogenetic protein receptor type-2 [K04671; EC 2.7.11.30]
  BMPR1A (119925804): bone morphogenetic protein receptor type-1A [K04673; EC 2.7.11.30]
  IFNG (119936702): interferon gamma [K04687]
  119941757: transcription factor p65 [K04735]
  RELA (119943910): transcription factor p65 [K04735]
  TRPV4 (119942279): transient receptor potential cation channel subfamily V member 4 [K04973]
  KDR (119947676): kinase insert domain protein receptor [K05098; EC 2.7.10.1]
  VEGFA (119940688): vascular endothelial growth factor A [K05448]
  NFE2L2 (119932440): nuclear factor erythroid 2-related factor 2 [K05638]
  ACTG1 (119923464): (RefSeq) actin, cytoplasmic 2 [K05692]
  ACTL8 (119928891): (RefSeq) actin-like protein 8 [K05692]
  ACTB (119941909): (RefSeq) actin, cytoplasmic 1 [K05692]
  119946230: actin, cytoplasmic type 5 [K05692]
  SRC (119931526): tyrosine-protein kinase Src [K05704; EC 2.7.10.2]
  PTK2 (119940442): focal adhesion kinase 1 [K05725; EC 2.7.10.2]
  SDC1 (119932318): syndecan 1 [K06257]
  CAV1 (119933614): caveolin 1 [K06278]
  PECAM1 (119937674): platelet/endothelial cell adhesion molecule [K06471]
  ITGA2B (119934438): integrin alpha 2B [K06476]
  ITGAV (119932159): integrin alpha V [K06487]
  ICAM1 (119949687): intercellular adhesion molecule 1 [K06490]
  ITGB3 (119935044): integrin beta 3 [K06493]
  SELE (119938543): selectin, endothelial cell [K06494]
  VCAM1 (119927248): vascular cell adhesion molecule 1 [K06527]
  CDH5 (119919588): cadherin 5, type 2, VE-cadherin [K06533]
  PRKAA1 (119925438): 5'-AMP-activated protein kinase, catalytic alpha subunit [K07198; EC 2.7.11.31]
  PRKAA2 (119933098): 5'-AMP-activated protein kinase, catalytic alpha subunit [K07198; EC 2.7.11.31]
  IKBKB (119928394): inhibitor of nuclear factor kappa-B kinase subunit beta [K07209; EC 2.7.11.10]
  IKBKG (119930088): inhibitor of nuclear factor kappa-B kinase subunit gamma [K07210]
  RAC2 (119936808): Ras-related C3 botulinum toxin substrate 2 [K07860]
  RAC3 (119923474): Ras-related C3 botulinum toxin substrate 3 [K07861]
  119934637: cytochrome b-245, alpha polypeptide [K08009]
  NCF2 (119938118): neutrophil cytosolic factor 2 [K08010]
  NCF1 (119939396): neutrophil cytosolic factor 1 [K08011]
  GPC1 (119947367): glypican 1 [K08107]
  MEF2A (119928942): MADS-box transcription enhancer factor 2A [K09260]
  HSP90B1 (119936750): heat shock protein 90kDa beta [K09487]
  KEAP1 (119949304): kelch-like protein 19 [K10456]
  SUMO2 (119921991): small ubiquitin-related modifier [K12160]
  SUMO1 (119930587): small ubiquitin-related modifier [K12160]
  SUMO3 (119930718): small ubiquitin-related modifier [K12160]
  NPPC (119932243): natriuretic peptide C [K12336]
  ARHGEF2 (119947028): Rho guanine nucleotide exchange factor 2 [K12791]
  119929472: caveolin 2 [K12958]
  CAV2 (119933393): caveolin 2 [K12958]
  CAV3 (119919645): caveolin 3 [K12959]
  NOS3 (119936164): nitric-oxide synthase, endothelial [K13242; EC 1.14.13.39]
  BMPR1B (119947692): bone morphogenetic protein receptor type-1B [K13578; EC 2.7.11.30]
  ACVR2B (119936219): activin receptor type-2B [K13596; EC 2.7.11.30]
  SQSTM1 (119949240): sequestosome 1 [K14381]
  119946727: E3 SUMO-protein ligase PIAS4 [K16065; EC 2.3.2.27]
  PIAS4 (119949375): E3 SUMO-protein ligase PIAS4 [K16065; EC 2.3.2.27]
  SDC4 (119931810): syndecan 4 [K16338]
  EDN1 (119949662): endothelin-1 [K16366]
  PDGFB (119937185): platelet-derived growth factor subunit B [K17386]
  KLF2 (119950413): krueppel-like factor 2 [K17845]
  PRKCZ (119928247): atypical protein kinase C zeta type [K18952; EC 2.7.11.13]
  DUSP1 (119919901): dual specificity protein phosphatase 1 [K21278; EC 3.1.3.16, 3.1.3.48]
  GSTP1 (119943523): glutathione S-transferase P [K23790; EC 2.5.1.18]

This pathway is Fluid shear stress and atherosclerosis - Tachyglossus aculeatus (Australian echidna).
KEGG pathway tacu05418
Class: Human Diseases > Cardiovascular disease
